MapMan bin: Nutrient uptake > metal homeostasis > reduction-based strategy uptake
Species: Calamus simplicifolius
Database: MapMan bin assignment (PLAZA 5.0)
Identifier: 25.4.1
Parent bin: Nutrient uptake > metal homeostasis
Child terms with annotated genes: Nutrient uptake > metal homeostasis > reduction-based strategy uptake > metal ion-chelate reductase (FRO) (6)

Nutrient uptake > metal homeostasis > reduction-based strategy uptake > metal ion-chelate reductase (FRO) (6):
CALSI_Maker00036813, CALSI_Maker00013144, CALSI_Maker00013126, CALSI_Maker00001186, CALSI_Maker00013165, CALSI_Maker00002504
